Path2Models BMID000000141278: Butanoate metabolism
Organism: Mesorhizobium opportunistum (strain LMG 24607 / HAMBI 3007 / WSM2075)
26 reactions and 67 genes.
The model assigns no subsystems; reactions are grouped by the KEGG pathway of their KEGG reaction, so a group may be only a fragment of its pathway. Arrows are two-way because the pipeline did not curate directions.

1. (S)-3-Hydroxybutanoyl-CoA hydro-lyase, EC 4.2.1.-, 4.2.1.116, 4.2.1.17, 4.2.1.55
   H2O + crotonoyl-CoA(4-) <=> (S)-3-hydroxybutanoyl-CoA(4-)  (intracellular)
   Genes: Mesop_6649 or Mesop_6684 or MetaCyc_GH56_108_MONOMER or MetaCyc_GH56_442_MONOMER or MetaCyc_GH56_1928_MONOMER or MetaCyc_GH56_2699_MONOMER or MetaCyc_GH56_4453_MONOMER or MetaCyc_GH56_4470_MONOMER or MetaCyc_GH56_4936_MONOMER or MetaCyc_GH56_4994_MONOMER or MetaCyc_GH56_5702_MONOMER or MetaCyc_GH56_6123_MONOMER or MetaCyc_GH56_6702_MONOMER

2. (S)-3-Hydroxybutanoyl-CoA:NAD+ oxidoreductase, EC 1.1.1.157, 1.1.1.211, 1.1.1.35
   H(+) + NADH(2-) + acetoacetyl-CoA(4-) <=> (S)-3-hydroxybutanoyl-CoA(4-) + NAD(+)  (intracellular)
   Genes: Mesop_1107 or Mesop_6649 or Mesop_1623

3. (S)-3-Hydroxybutanoyl-CoA 3-epimerase, EC 5.1.2.3
   (R)-3-hydroxybutanoyl-CoA(4-) <=> (S)-3-hydroxybutanoyl-CoA(4-)  (intracellular)
   Genes: Mesop_6649

4. (S)-3-Hydroxybutanoyl-CoA:NADP+ oxidoreductase, EC 1.1.1.157, 1.1.1.35
   H(+) + acetoacetyl-CoA(4-) + NADPH <=> (S)-3-hydroxybutanoyl-CoA(4-) + NADP(+)  (intracellular)
   Genes: Mesop_1623 or Mesop_1107 or Mesop_6649

5. Succinate-semialdehyde:NADP+ oxidoreductase, EC 1.2.1.16, 1.2.1.79
   2 H(+) + succinate(2-) + NADPH <=> 4-oxobutanoate + H2O + NADP(+)  (intracellular)
   Genes: Mesop_2912 or Mesop_3909 or Mesop_6246 or Mesop_6264 or MetaCyc_GH56_2945_MONOMER or MetaCyc_GH56_3948_MONOMER or MetaCyc_GH56_5993_MONOMER or MetaCyc_GH56_6308_MONOMER

6. (R)-3-Hydroxybutanoyl-CoA:NADP+ oxidoreductase, EC 1.1.1.36
   H(+) + acetoacetyl-CoA(4-) + NADPH <=> (R)-3-hydroxybutanoyl-CoA(4-) + NADP(+)  (intracellular)
   Genes: Mesop_1351

7. R04254, EC 2.3.1.-
   CoA + poly(3-hydroxybutyrate) <=> (R)-3-hydroxybutanoyl-CoA(4-)  (intracellular)
   Genes: Mesop_4031

8. (3R)-3-Hydroxybutanoyl-CoA hydro-lyase, EC 1.1.1.36, 4.2.1.55
   H2O + crotonoyl-CoA(4-) <=> (R)-3-hydroxybutanoyl-CoA(4-)  (intracellular)

9. R03545, EC 1.1.1.-
   H(+) + butanal + NADPH <=> butan-1-ol + NADP(+)  (intracellular)

10. R03544, EC 1.1.1.-
   H(+) + NADH(2-) + butanal <=> butan-1-ol + NAD(+)  (intracellular)

11. (R)-3-Hydroxybutanoate:NAD+ oxidoreductase, EC 1.1.1.30
   (R)-3-hydroxybutanoate + NAD(+) <=> H(+) + NADH(2-) + acetoacetate  (intracellular)
   Genes: Mesop_1503 or MetaCyc_GH56_1514_MONOMER

12. Acetoacetate:CoA ligase (AMP-forming), EC 6.2.1.16
   diphosphate(3-) + acetoacetyl-CoA(4-) + AMP <=> CoA + acetoacetate + ATP  (intracellular)
   Genes: Mesop_2558

13. (S)-3-hydroxy-3-methylglutaryl-CoA acetoacetate-lyase (acetyl-CoA-forming), EC 4.1.3.4
   acetoacetate + acetyl-CoA(4-) <=> (3S)-3-hydroxy-3-methylglutaryl-CoA(5-)  (intracellular)

14. Succinate-semialdehyde:NAD+ oxidoreductase, EC 1.2.1.16, 1.2.1.24
   2 H(+) + NADH(2-) + succinate(2-) <=> 4-oxobutanoate + H2O + NAD(+)  (intracellular)
   Genes: Mesop_2912 or Mesop_3909 or Mesop_6246 or Mesop_6264

15. (R)-Malate:NAD+ oxidoreductase (decarboxylating), EC 1.1.1.83
   (R)-malate(2-) + NAD(+) <=> NADH(2-) + CO(2) + pyruvate  (intracellular)
   Genes: Mesop_2913 or Mesop_2923

16. pyruvate:pyruvate acetaldehydetransferase (decarboxylating), EC 2.2.1.6, 4.1.3.18
   H(+) + 2 pyruvate <=> CO(2) + 2-acetyllactate  (intracellular)
   Genes: Mesop_0296 or Mesop_1562 or Mesop_3492 or Mesop_3633 or Mesop_3634 or Mesop_5883 or MetaCyc_GH56_3669_MONOMER or MetaCyc_GH56_3668_MONOMER

17. pyruvate:ferredoxin 2-oxidoreductase (CoA-acetylating), EC 1.2.7.-, 1.2.7.1
   H(+) + CO(2) + reduced ferredoxin + acetyl-CoA(4-) <=> CoA + oxidized ferredoxin + pyruvate  (intracellular)
   Genes: Mesop_0914 or Mesop_1035 or Mesop_1506 or Mesop_1507 or Mesop_1508 or Mesop_2092 or Mesop_2093 or Mesop_2199 or Mesop_2825 or Mesop_4541 or Mesop_4544 or Mesop_4545 or Mesop_4546 or MetaCyc_GH56_323_MONOMER

18. 4-aminobutyrate transaminase (pyruvate dependent), EC 2.6.1.-, 2.6.1.96
   4-oxobutanoate + L-alanine zwitterion <=> 4-aminobutanoate + pyruvate  (intracellular)
   Genes: Mesop_0044 or Mesop_2670 or Mesop_5911

19. 4-aminobutanoate:2-oxoglutarate aminotransferase, EC 2.6.1.19
   4-oxobutanoate + L-glutamate <=> 4-aminobutanoate + 2-oxoglutarate  (intracellular)
   Genes: Mesop_0044 or Mesop_2670 or Mesop_5911 or MetaCyc_GH56_44_MONOMER

20. Acetyl-CoA:formate C-acetyltransferase, EC 1.97.1.4, 2.3.1.54
   CoA + pyruvate <=> acetyl-CoA(4-) + formate  (intracellular)
   Genes: Mesop_0914 or Mesop_1035 or Mesop_1506 or Mesop_1507 or Mesop_1508 or Mesop_2092 or Mesop_2093 or Mesop_2199 or Mesop_2825 or Mesop_4541 or Mesop_4544 or Mesop_4545 or Mesop_4546

21. Acetyl-CoA:acetyl-CoA C-acetyltransferase, EC 2.3.1.16, 2.3.1.9
   CoA + acetoacetyl-CoA(4-) <=> 2 acetyl-CoA(4-)  (intracellular)
   Genes: Mesop_1352 or Mesop_5429 or Mesop_6650

22. (E)-Glutaconate CoA-transferase, EC 2.8.3.12
   H(+) + 2-hydroxyglutarate(2-) + acetyl-CoA(4-) <=> acetate + 2-Hydroxyglutaryl-CoA  (intracellular)
   Genes: Mesop_1123 or Mesop_1124 or Mesop_2668

23. Succinate:ubiquinone oxidoreductase, EC 1.3.5.1
   succinate(2-) + Ubiquinone <=> Ubiquinol + fumarate(2-)  (intracellular)
   Genes: Mesop_1055 or Mesop_1056 or Mesop_1057 or Mesop_1059

24. Maleate cis-trans-isomerase, EC 5.2.1.1
   fumarate(2-) <=> maleate(2-)  (intracellular)
   Genes: Mesop_5924

25. ATP:butanoate 1-phosphotransferase, EC 2.7.2.7
   ATP + butyrate <=> butanoyl phosphate(2-) + ADP  (intracellular)

26. butanoyl-CoA:phosphate butanoyltransferase, EC 2.3.1.19
   CoA + butanoyl phosphate(2-) <=> butanoyl-CoA + phosphate  (intracellular)